alpha-Linolenic acid metabolism in unclassified Christensenellaceae-Catabacteriaceae (metagenomic species pangenome msp_0751)
Subsystem of Gut microbiome atlas model msp_0751, a genome-scale metabolic model of unclassified Christensenellaceae-Catabacteriaceae (metagenomic species pangenome msp_0751). It holds 3 reactions.
The model file names no subsystems; reactions are grouped by the subsystem or pathway that their identifiers have in BiGG, VMH, KEGG or MetaCyc, so a group may be only a fragment of its pathway.

- NADH + H+ + 3-Oxo-OPC8-CoA -> NAD + 3-Hydroxy-OPC8-CoA in the cytosol. rxn07680 (EC 1.1.1.35, 1.1.1.211), no gene assigned.
- NADH + H+ + 3-Oxo-OPC6-CoA -> NAD + 3-Hydroxy-OPC6-CoA in the cytosol. rxn07684 (EC 1.1.1.35, 1.1.1.211), no gene assigned.
- NADH + H+ + 3-Oxo-OPC4-CoA -> NAD + 3-Hydroxy-OPC4-CoA in the cytosol. rxn07688 (EC 1.1.1.35, 1.1.1.211), no gene assigned.